Pathway: Aminobenzoate degradation - Streptomyces griseus
KEGG pathway sgr00627
Organism: Streptomyces griseus (Prokaryotes > Bacteria > Actinomycetota > Streptomyces)
The steps and any description are KEGG's general ones. This genome's genes are matched to them by orthology.
Class: Metabolism > Xenobiotics biodegradation and metabolism

## Reactions
* Anthranilate => Anthraniloyl-CoA. ATP + Anthranilate + CoA <=> AMP + Diphosphate + Anthraniloyl-CoA (R00982, EC 6.2.1.32). Catalysed by 2-aminobenzoate-CoA ligase: SGR_1564.
* Anthraniloyl-CoA => 2-Amino-5-oxocyclohex-1-enecarbonyl-CoA. Anthraniloyl-CoA + Oxygen + 2 NADH + 2 H+ <=> 2-Amino-5-oxocyclohex-1-enecarbonyl-CoA + H2O + 2 NAD+ (R03998, EC 1.14.13.40). Catalysed by anthraniloyl-CoA monooxygenase: SGR_1568.
* Anthraniloyl-CoA => 2-Amino-5-oxocyclohex-1-enecarbonyl-CoA. Anthraniloyl-CoA + Oxygen + 2 NADPH + 2 H+ <=> 2-Amino-5-oxocyclohex-1-enecarbonyl-CoA + H2O + 2 NADP+ (R03999, EC 1.14.13.40). Catalysed by anthraniloyl-CoA monooxygenase: SGR_1568.
* Benzoyl phosphate => Benzoate. Benzoyl phosphate + H2O <=> Benzoate + Orthophosphate (R01421, EC 3.6.1.7). Catalysed by acylphosphatase: SGR_1903.
* Phenol => 4-Hydroxybenzoate. 4-Hydroxybenzoate <=> Phenol + CO2 (R01238, EC 4.1.1.61). Catalysed by flavin prenyltransferase: SGR_4204.
* Crotonoyl-CoA => (S)-3-Hydroxybutanoyl-CoA. (S)-3-Hydroxybutanoyl-CoA <=> Crotonoyl-CoA + H2O (R03026, EC 4.2.1.17). Catalysed by enoyl-CoA hydratase: SGR_1219, SGR_2087.
* Benzamide => Benzoate. Benzamide + H2O <=> Benzoate + Ammonia (R05590, EC 3.5.1.4). Catalysed by amidase: SGR_1226, SGR_2517.
